Pathway: Penicillin and cephalosporin biosynthesis - Affinundibacterium cyanobacteriorum
KEGG pathway ucy00311
Organism: Affinundibacterium cyanobacteriorum (Prokaryotes > Bacteria > Betaproteobacteria > Affinundibacterium)
Genes are placed on KEGG's reference pathway by orthology. The organism may not use every step.
Only part of this genome's gene assignments is listed here.
Class: Metabolism > Biosynthesis of other secondary metabolites

## Reactions
Penicillin => Penicilloic acid. Penicillin + H2O <=> Penicilloic acid (R06363, EC 3.5.2.6). Catalysed by beta-lactamase class A: bla (RF679_14745).
